A KEGG organism pathway
Organism: Pongo pygmaeus (Bornean orangutan) (Eukaryotes > Animals > Mammals > Primates)
Projected from a reference pathway through KEGG orthologs, so not all of it need apply to this organism.

Genes
AMPD2 (129006923): (RefSeq) AMP deaminase 2 isoform X1 [K01490; EC 3.5.4.6]
AMPD3 (129007197): (RefSeq) AMP deaminase 3 isoform X1 [K01490; EC 3.5.4.6]
AMPD1 (129011086): (RefSeq) AMP deaminase 1 isoform X1 [K01490; EC 3.5.4.6]
ATP1A2 (129007354): (RefSeq) sodium/potassium-transporting ATPase subunit alpha-2 [K01539; EC 7.2.2.13]
ATP1A4 (129012984): (RefSeq) sodium/potassium-transporting ATPase subunit alpha-4 [K01539; EC 7.2.2.13]
ATP1A1 (129017546): (RefSeq) sodium/potassium-transporting ATPase subunit alpha-1 [K01539; EC 7.2.2.13]
ATP1A3 (129019859): (RefSeq) sodium/potassium-transporting ATPase subunit alpha-3 isoform X1 [K01539; EC 7.2.2.13]
ATP1B2 (129017829): sodium/potassium-transporting ATPase subunit beta [K01540]
ATP1B4 (129025047): sodium/potassium-transporting ATPase subunit beta [K01540]
ATP1B3 (129032631): sodium/potassium-transporting ATPase subunit beta [K01540]
ATP1B1 (129040805): sodium/potassium-transporting ATPase subunit beta [K01540]
ENO1 (129008525): (RefSeq) alpha-enolase [K01689; EC 4.2.1.11]
ENO2 (129010360): (RefSeq) gamma-enolase [K01689; EC 4.2.1.11]
ENO3 (129018128): (RefSeq) beta-enolase isoform X1 [K01689; EC 4.2.1.11]
FMN2 (129013868): formin 2 [K02184]
DAAM1 (129012493): dishevelled associated activator of morphogenesis [K04512]
DAAM2 (129038188): dishevelled associated activator of morphogenesis [K04512]
THBS3 (129018051): thrombospondin 2/3/4/5 [K04659]
COMP (129020530): thrombospondin 2/3/4/5 [K04659]
THBS4 (129037360): thrombospondin 2/3/4/5 [K04659]
THBS2 (129038731): thrombospondin 2/3/4/5 [K04659]
DCN (129009898): decorin [K04660]
LAMA1 (129018973): laminin, alpha 1/2 [K05637]
LAMA2 (129037964): laminin, alpha 1/2 [K05637]
129006835: actin beta/gamma 1 [K05692]
ACTG1 (129018371): actin beta/gamma 1 [K05692]
ACTB (129041019): actin beta/gamma 1 [K05692]
VCL (129045231): vinculin [K05700]
FN1 (129031315): fibronectin 1 [K05717]
ITGB1 (129006069): integrin beta 1 [K05719]
MYL1 (129031708): myosin light chain 1 [K05738]
DIAPH1 (129037342): diaphanous 1 [K05740]
DIAPH2 (129023934): diaphanous 2 [K05741]
DIAPH3 (129011597): diaphanous 3 [K05745]
TNNC1 (129032509): troponin C, slow skeletal and cardiac muscles [K05865]
SPTAN1 (129043879): spectrin alpha, non-erythrocytic (fodrin) [K06114]
SPTBN5 (129013786): spectrin beta, non-erythrocytic 1/4/5 [K06115]
SPTBN4 (129019715): spectrin beta, non-erythrocytic 1/4/5 [K06115]
SPTBN1 (129030842): spectrin beta, non-erythrocytic 1/4/5 [K06115]
COL1A1 (129017208): collagen type I alpha [K06236]
COL1A2 (129040273): collagen type I alpha [K06236]
COL4A2 (129011955): collagen type IV alpha [K06237]
COL4A1 (129011956): collagen type IV alpha [K06237]
COL4A5 (129024664): collagen type IV alpha [K06237]
COL4A6 (129025087): collagen type IV alpha [K06237]
COL4A4 (129032156): collagen type IV alpha [K06237]
COL4A3 (129032158): collagen type IV alpha [K06237]
COL6A1 (129022292): collagen type VI alpha [K06238]
COL6A2 (129022293): collagen type VI alpha [K06238]
COL6A3 (129031463): collagen type VI alpha [K06238]
129033974: collagen type VI alpha [K06238]
COL6A5 (129033975): collagen type VI alpha [K06238]
COL6A6 (129033976): collagen type VI alpha [K06238]
AGRN (129011158): agrin [K06254]
HSPG2 (129044398): basement membrane-specific heparan sulfate proteoglycan core protein [K06255]
SDC1 (129030533): syndecan 1 [K06257]
DAG1 (129033327): dystroglycan 1 [K06265]
TLN2 (129014051): talin [K06271]
TLN1 (129044230): talin [K06271]
ZYX (129040211): zyxin [K06273]
ITGA2B (129016733): (RefSeq) integrin alpha-IIb [K06476]
ITGA1 (129036326): integrin alpha 1 [K06480]
ITGA2 (129037220): integrin alpha 2 [K06481]
ITGA3 (129017657): integrin alpha 3 [K06482]
ITGA4 (129032144): integrin alpha 4 [K06483]
ITGA5 (129010667): integrin alpha 5 [K06484]
ITGA6 (129031139): integrin alpha 6 [K06485]
ITGAV (129031423): integrin alpha V [K06487]
ITGB3 (129017920): integrin beta 3 [K06493]
ITGB4 (129017886): integrin beta 4 [K06525]
ITGA7 (129009291): integrin alpha 7 [K06583]
ITGA8 (129006595): integrin alpha 8 [K06584]
ITGA9 (129033107): integrin alpha 9 [K06585]
ITGA10 (129015083): integrin alpha 10 [K06586]
ITGA11 (129014079): integrin alpha 11 [K06587]
ITGB5 (129033028): integrin beta 5 [K06588]
ITGB6 (129031319): integrin beta 6 [K06589]
ITGB7 (129009734): integrin beta 7 [K06590]
ITGB8 (129040402): integrin beta 8 [K06591]
VCAN (129036935): (RefSeq) versican core protein isoform X1 [K06793]
FBN1 (129014023): fibrillin 1 [K06825]
NID2 (129012217): nidogen (entactin) [K06826]
NID1 (129044173): nidogen (entactin) [K06826]
DSG2 (129019039): desmoglein 2 [K07597]
DSC2 (129019046): desmocollin 2 [K07601]
VIM (129006170): vimentin [K07606]
DES (129031844): desmin [K07610]
LMNB2 (129020728): lamin B [K07611]
LMNB1 (129036815): lamin B [K07611]
BGN (129024633): biglycan [K08118]
COL9A3 (129021954): collagen type IX alpha [K08131]
COL9A1 (129038883): collagen type IX alpha [K08131]
COL9A2 (129039423): collagen type IX alpha [K08131]
CAPN3 (129014602): (RefSeq) calpain-3 isoform X1 [K08573; EC 3.4.22.54]
ANK2 (129035802): ankyrin-2 [K09255]
ANK3 (129006574): ankyrin-3 [K09259]
TPM3 (129018914): tropomyosin 3 [K09290]
129031409: tropomyosin 3 [K09290]
CSRP3 (129008841): cysteine and glycine-rich protein [K09377]
CSRP2 (129009802): cysteine and glycine-rich protein [K09377]
CSRP1 (129019568): cysteine and glycine-rich protein [K09377]
JUP (129017240): junction plakoglobin [K10056]
129009332: myosin heavy chain 9/10/11/14 [K10352]
MYH11 (129016075): myosin heavy chain 9/10/11/14 [K10352]
MYH10 (129016945): myosin heavy chain 9/10/11/14 [K10352]
MYH14 (129020486): myosin heavy chain 9/10/11/14 [K10352]
MYH9 (129023025): myosin heavy chain 9/10/11/14 [K10352]
ACTA1 (129010844): actin, alpha skeletal muscle [K10354]
CAPZA3 (129009756): F-actin-capping protein subunit alpha [K10364]
CAPZA1 (129021020): F-actin-capping protein subunit alpha [K10364]
CAPZA2 (129040722): F-actin-capping protein subunit alpha [K10364]
CAPZB (129045183): F-actin-capping protein subunit beta [K10365]
DMD (129023990): dystrophin [K10366]
TMOD2 (129014369): tropomodulin [K10370]
TMOD3 (129014374): tropomodulin [K10370]
TMOD4 (129027812): tropomodulin [K10370]
TMOD1 (129044329): tropomodulin [K10370]
TNNI1 (129019623): troponin I, slow skeletal muscle [K10371]
TNNT1 (129020046): troponin T, slow skeletal muscle [K10372]
TPM1 (129013918): tropomyosin 1 [K10373]
TPM2 (129044188): tropomyosin 2 [K10374]
TPM4 (129020920): tropomyosin 4 [K10375]
DSP (129038508): desmoplakin [K10381]
PLEC (129042173): plectin [K10388]
TRIM54 (129030607): tripartite motif-containing protein 54 [K10653]
TRIM55 (129041993): tripartite motif-containing protein 55 [K10654]
TRIM63 (129011730): (RefSeq) E3 ubiquitin-protein ligase TRIM63 [K10655; EC 2.3.2.27]
TNNC2 (129021658): troponin C, skeletal muscle [K12042]
TNNI2 (129008774): troponin I, fast skeletal muscle [K12043]
TNNI3 (129020045): troponin I, cardiac muscle [K12044]
TNNT2 (129019610): troponin T, cardiac muscle [K12045]
TNNT3 (129008527): troponin T, fast skeletal muscle [K12046]
129014248: actin, alpha cardiac muscle [K12314]
ACTG2 (129030401): actin, gamma-enteric smooth muscle [K12315]
MYBPC1 (129010958): myosin-binding protein C, slow-type [K12557]
MYBPC2 (129020493): myosin-binding protein C, fast-type [K12558]
SGCD (129036789): delta-sarcoglycan [K12563]
SGCG (129011677): gamma-sarcoglycan [K12564]
SGCA (129016752): alpha-sarcoglycan [K12565]
129042450: beta-sarcoglycan [K12566]
SGCB (134739418): beta-sarcoglycan [K12566]
TTN (129032142): (RefSeq) titin isoform X1 [K12567; EC 2.7.11.1]
MYBPC3 (129008016): myosin-binding protein C, cardiac-type [K12568]
EMD (129024033): emerin [K12569]
LMNA (129022856): lamin A/C [K12641]
PKP2 (129010285): plakophilin 2 [K12642]
MYL3 (129033403): myosin light chain 3 [K12749]
MYL4 (129017916): myosin light chain 4 [K12750]
MYL5 (129035371): myosin regulatory light chain 5 [K12753]
MYL7 (129040339): myosin regulatory light chain 7 [K12754]
MYL9 (129021608): myosin regulatory light chain 9 [K12755]
MYL11 (129015349): fast skeletal myosin light chain 2 [K12758]
ELN (129040967): elastin [K14211]
FHL1 (129024331): four and a half LIM domains protein 1 [K14365]
FHL2 (129030853): four and a half LIM domains protein 2 [K14380]
SDC3 (129011639): syndecan 3 [K16337]
SDC4 (129021817): syndecan 4 [K16338]
THBS1 (129013959): thrombospondin 1 [K16857]
FBLN1 (129023234): fibulin 1/2 [K17307]
FBLN2 (129034154): fibulin 1/2 [K17307]
OBSCN (129021522): (RefSeq) obscurin isoform X2 [K17531; EC 2.7.11.1]
MYH6 (129012824): myosin heavy chain 6/7 [K17751]
129012826: myosin heavy chain 6/7 [K17751]
NEB (129032022): nebulin [K18267]
SYNE1 (129038136): nesprin-1 [K19326]
SYNE2 (129013310): nesprin-2 [K19346]
SUN2 (129023726): SUN domain-containing protein 1/2 [K19347]
SUN1 (129041432): SUN domain-containing protein 1/2 [K19347]
LBR (129028519): (RefSeq) delta(14)-sterol reductase LBR isoform X1 [K19532; EC 1.3.1.70]
COL3A1 (129031774): collagen type III alpha [K19720]
LDB3 (129006093): PDZ and LIM domain protein 5/6/7 [K19867]
PDLIM5 (129034698): PDZ and LIM domain protein 5/6/7 [K19867]
PDLIM7 (129036310): PDZ and LIM domain protein 5/6/7 [K19867]
MYOT (129037022): myotilin [K19875]
TCAP (129017121): telethonin [K19879]
ACTN3 (129008368): actinin alpha 2/3 [K21073]
ACTN2 (129023928): actinin alpha 2/3 [K21073]
ANKRD1 (129006661): ankyrin repeat domain-containing protein 1 [K21433]
ANKRD23 (129030514): ankyrin repeat domain-containing protein 23 [K21438]
SYNE3 (129012700): nesprin-3 [K21761]
MYPN (129006720): myopalladin [K22028]
LMOD1 (129019506): leiomodin [K22030]
LMOD3 (129033756): leiomodin [K22030]
LMOD2 (129041284): leiomodin [K22030]
SSPN (129009727): sarcospan [K22194]
FBN3 (129019842): fibrillin 2/3 [K23342]
FBN2 (129036761): fibrillin 2/3 [K23342]
PDLIM1 (129006531): PDZ and LIM domain protein 1/2/3/4 [K23353]
PDLIM3 (129034683): PDZ and LIM domain protein 1/2/3/4 [K23353]
PDLIM4 (129037221): PDZ and LIM domain protein 1/2/3/4 [K23353]
PDLIM2 (129042335): PDZ and LIM domain protein 1/2/3/4 [K23353]
SPTBN2 (129008361): spectrin beta, non-erythrocytic 2 [K23932]
FMNL3 (129010889): formic-like protein [K23957]
FMNL1 (129018413): formic-like protein [K23957]
FMNL2 (129032151): formic-like protein [K23957]
INF2 (129012747): inverted formin-2 [K23958]
SNTA1 (129021544): alpha-syntrophin [K24063]
SNTB2 (129015681): beta-syntrophin [K24064]
SNTB1 (129042186): beta-syntrophin [K24064]
SYNPO2 (129035553): synaptopodin-2 [K24066]
MYH3 (129017107): myosin heavy chain 1/2/3/4/8/13/7B/15 [K24220]
MYH13 (129018020): myosin heavy chain 1/2/3/4/8/13/7B/15 [K24220]
MYH8 (129018022): myosin heavy chain 1/2/3/4/8/13/7B/15 [K24220]
129018023: myosin heavy chain 1/2/3/4/8/13/7B/15 [K24220]
129018024: myosin heavy chain 1/2/3/4/8/13/7B/15 [K24220]
129018025: myosin heavy chain 1/2/3/4/8/13/7B/15 [K24220]
MYH7B (129021416): myosin heavy chain 1/2/3/4/8/13/7B/15 [K24220]
MYH15 (129034097): myosin heavy chain 1/2/3/4/8/13/7B/15 [K24220]
FHL3 (129006891): four and a half LIM domains protein 3 [K24414]
NRAP (129006443): nebulin-related-anchoring protein [K24421]
MYBPH (129017069): myosin-binding protein H [K24494]
MYBPHL (129044190): myosin-binding protein H [K24494]
MYOM1 (129018674): myomesin [K24495]
MYOM2 (129042677): myomesin [K24495]
MYOM3 (129043648): myomesin [K24495]
NEBL (129044943): nebulette [K25865]
DTNA (129018805): dystrobrevin alpha [K26998]
SGCE (129040232): epsilon-sarcoglycan [K27061]
SGCZ (129042157): zeta-sarcoglycan [K27062]
XIRP2 (129031287): xin actin-binding repeat-containing protein [K27381]
XIRP1 (129034047): xin actin-binding repeat-containing protein [K27381]
CKM (129019981): (RefSeq) creatine kinase M-type [K27382; EC 2.7.3.2]
FLNC (129040349): filamin-C [K27393]
TMEM43 (129032533): transmembrane protein 43 [K27488]

This pathway is Cytoskeleton in muscle cells - Pongo pygmaeus (Bornean orangutan).
KEGG pathway ppyg04820
Class: Cellular Processes > Cell motility
